Heme O biosynthesis in Rheinheimera tangshanensis

Class: Porphyrin-containing compound metabolism. Proteins placed by automatic annotation (unreviewed entries).

Sub-pathway: heme O from protoheme
Step 1 of 1: heme o synthase (EC 2.5.1.141). Genes: cyoE (FU839_15215, A0A5C8LPF2)
  heme b + (2E,6E)-farnesyl diphosphate + H2O = Fe(II)-heme o + diphosphate [RHEA:28070]
